(R)-pantothenate biosynthesis in Saccharothrix variisporea

Class: Cofactor biosynthesis. Proteins placed by automatic annotation (unreviewed entries).

Sub-pathway: (R)-pantoate from 3-methyl-2-oxobutanoate
Step 1 of 2: 3-methyl-2-oxobutanoate hydroxymethyltransferase (EC 2.1.2.11). Genes: panB (DFJ66_3769, A0A495X8H8)
  (6R)-5,10-methylene-5,6,7,8-tetrahydrofolate + 3-methyl-2-oxobutanoate + H2O = 2-dehydropantoate + (6S)-5,6,7,8-tetrahydrofolate [RHEA:11824]

Sub-pathway: beta-alanine from L-aspartate
Step 1 of 1: aspartate 1-decarboxylase (EC 4.1.1.11). Genes: panD (DFJ66_4470, A0A495XAA6)
  L-aspartate + H(+) = beta-alanine + CO2 [RHEA:19497]

Sub-pathway: (R)-pantothenate from (R)-pantoate and beta-alanine
Step 1 of 1: pantoate--beta-alanine ligase (AMP-forming) (EC 6.3.2.1). Genes: panC (DFJ66_4471, A0A495X9N6)
  (R)-pantoate + beta-alanine + ATP = (R)-pantothenate + AMP + diphosphate + H(+) [RHEA:10912]
